Organism: Parvimonas micra KCOM 1535 ChDC B708, genome GCF_000800295.1 (Tissierellia); 2 of 18 orthologous groups of one pathway present.

- VirB4, Type IV secretion system ATPase VirB4 (COG3451): NW74_RS04905 (WP_041954177.1, 816 aa)
- VirD4, Type IV secretion/DNA transfer system ATPase VirD4/TraG/TraD (COG3505): NW74_RS05015 (WP_081985372.1, 347 aa)
Not found in this genome: VirB1 (COG6031), VirB2 (COG3838), VirB3 (COG3702), VirB5 (COG6032), VirB6 (COG3704), VirB7 (COG6033), VirB8 (COG3736), VirB9 (COG3504), VirB10 (COG2948), VirB11 (COG0630), VirD2 (COG3843), VirJ (COG3946), TraF (COG4959), TrbD (COG5268), TrbF (COG3701), TrbL (COG3846)

Pathway or system: Type IV secretion system.
